MapMan bin: RNA biosynthesis > RNA polymerase II-dependent transcription > transcription initiation > TFIIh basal transcription factor complex > core module > component TFB5
Species: Sorghum bicolor
Database: MapMan bin assignment (PLAZA 5.0)
Identifier: 15.3.3.5.1.7
Parent bin: RNA biosynthesis > RNA polymerase II-dependent transcription > transcription initiation > TFIIh basal transcription factor complex > core module

Genes assigned to this bin (3):
- LOC8062717 (RNA polymerase II transcription factor B subunit 5)
- LOC8068656 (RNA polymerase II transcription factor B subunit 5)
- Sobic.009G008701
